A KEGG organism pathway
Organism: Leptospira tipperaryensis (Prokaryotes > Bacteria > Spirochaetota > Leptospira)
Projected from a reference pathway through KEGG orthologs, so not all of it need apply to this organism.

[Reaction sequence 1]
Step 1: D-Fructose 6-phosphate + D-Glyceraldehyde 3-phosphate <=> D-Erythrose 4-phosphate + D-Xylulose 5-phosphate (R01067, EC 2.2.1.1). Catalysed by transketolase: A0128_11745, A0128_03435.
Step 2: D-Erythrose 4-phosphate + D-Fructose 6-phosphate <=> Sedoheptulose 7-phosphate + D-Glyceraldehyde 3-phosphate. Sedoheptulose 7-phosphate + D-Glyceraldehyde 3-phosphate <=> D-Erythrose 4-phosphate + D-Fructose 6-phosphate (R08575, EC 2.2.1.2). Catalysed by transaldolase: A0128_10420.
Step 3: Sedoheptulose 7-phosphate + D-Glyceraldehyde 3-phosphate <=> D-Ribose 5-phosphate + D-Xylulose 5-phosphate (R01641, EC 2.2.1.1). Catalysed by transketolase: A0128_11745, A0128_03435.
Step 4: D-Xylulose 5-phosphate <=> D-Ribulose 5-phosphate. D-Ribulose 5-phosphate <=> D-Xylulose 5-phosphate (R01529, EC 5.1.3.1). Catalysed by ribulose-phosphate 3-epimerase: A0128_09900.
Step 5: D-Ribulose 5-phosphate <=> D-Ribose 5-phosphate. D-Ribose 5-phosphate <=> D-Ribulose 5-phosphate (R01056, EC 5.3.1.6). Catalysed by ribose 5-phosphate isomerase B: A0128_18090.

[Reaction sequence 2 (genes listed for only part of it)]
Step 1: beta-D-Glucose 6-phosphate => D-Glucono-1,5-lactone 6-phosphate. Reaction R02736 or R10907. No gene is listed for this step.
Step 2: D-Glucono-1,5-lactone 6-phosphate => 6-Phospho-D-gluconate. Reaction R02035. No gene is listed for this step.
Step 3: 6-Phospho-D-gluconate => D-Ribulose 5-phosphate. Reaction R01528 or R10221. No gene is listed for this step.
Step 4: D-Ribulose 5-phosphate <=> D-Xylulose 5-phosphate. Reaction R01529 (A0128_09900), as in step 4 of reaction sequence 1.
Step 5: From the product of step 3: D-Ribulose 5-phosphate <=> D-Ribose 5-phosphate. Reaction R01056 (A0128_18090), as in step 5 of reaction sequence 1.
Step 6: D-Ribose 5-phosphate + D-Xylulose 5-phosphate <=> Sedoheptulose 7-phosphate + D-Glyceraldehyde 3-phosphate. Reaction R01641 (A0128_11745, A0128_03435), as in step 3 of reaction sequence 1.
Step 7: Sedoheptulose 7-phosphate + D-Glyceraldehyde 3-phosphate <=> D-Erythrose 4-phosphate + D-Fructose 6-phosphate. Reaction R08575 (A0128_10420), as in step 2 of reaction sequence 1.
Step 8: D-Erythrose 4-phosphate + D-Xylulose 5-phosphate <=> D-Fructose 6-phosphate + D-Glyceraldehyde 3-phosphate. Reaction R01067 (A0128_11745, A0128_03435), as in step 1 of reaction sequence 1.
Step 9: D-Fructose 6-phosphate <=> alpha-D-Glucose 6-phosphate. alpha-D-Glucose 6-phosphate <=> D-Fructose 6-phosphate (R13199, EC 5.3.1.9). Catalysed by glucose-6-phosphate isomerase: A0128_16580.
Step 10: alpha-D-Glucose 6-phosphate <=> beta-D-Glucose 6-phosphate (R02739, EC 5.3.1.9). Catalysed by glucose-6-phosphate isomerase: A0128_16580.

[Further reactions]
* D-Fructose 6-phosphate => D-Fructose 1,6-bisphosphate. ATP + D-Fructose 6-phosphate <=> ADP + D-Fructose 1,6-bisphosphate (R00756, EC 2.7.1.11). Catalysed by 6-phosphofructokinase 1: A0128_20720.
* D-Fructose 1,6-bisphosphate <=> D-Glyceraldehyde 3-phosphate. D-Fructose 1,6-bisphosphate <=> Glycerone phosphate + D-Glyceraldehyde 3-phosphate (R01068, EC 4.1.2.13). Catalysed by fructose-bisphosphate aldolase, class I: A0128_07220.
* D-Ribose 5-phosphate <=> 5-Phospho-alpha-D-ribose 1-diphosphate. ATP + D-Ribose 5-phosphate <=> AMP + 5-Phospho-alpha-D-ribose 1-diphosphate (R01049, EC 2.7.6.1). Catalysed by ribose-phosphate pyrophosphokinase: A0128_17160, A0128_17350.
* D-Fructose 1,6-bisphosphate => D-Fructose 6-phosphate. D-Fructose 1,6-bisphosphate + H2O <=> D-Fructose 6-phosphate + Orthophosphate (R00762, EC 3.1.3.11). Catalysed by fructose-1,6-bisphosphatase I: A0128_09605.
* alpha-D-Glucose 6-phosphate <=> beta-D-Fructose 6-phosphate (R02740, EC 5.3.1.9). Catalysed by glucose-6-phosphate isomerase: A0128_16580.
* D-Glycerate => 2-Phospho-D-glycerate. D-Glycerate + ATP <=> 2-Phospho-D-glycerate + ADP (R08572, EC 2.7.1.165). Catalysed by glycerate 2-kinase: A0128_11260.
* alpha-D-Ribose 1-phosphate <=> D-Ribose 5-phosphate (R01057, EC 5.4.2.2). Catalysed by phosphoglucomutase: A0128_09285.

Name of this pathway: Pentose phosphate pathway - Leptospira tipperaryensis
KEGG pathway laj00030
Class: Metabolism > Carbohydrate metabolism

[Modules complete in this genome]
* PRPP biosynthesis, ribose-5P => PRPP (M00005)
* Pentose phosphate pathway, non-oxidative phase, fructose-6P => ribose-5P (M00007)
